Organism: Gluconacetobacter takamatsuzukensis. Proteins placed by automatic annotation (unreviewed entries).

Sub-pathway: UDP from UMP (UMPK route)
Step 1 of 1: UMP kinase (EC 2.7.4.22). Genes: pyrH (HLH27_06555, A0A7W4KD36)
  UMP + ATP = UDP + ADP [RHEA:24400]

Sub-pathway: CTP from UDP
Step 2 of 2: CTP synthase (glutamine hydrolyzing) (EC 6.3.4.2). Genes: pyrG (HLH27_04700, A0A7W4KCC7)
  UTP + L-glutamine + ATP + H2O = CTP + L-glutamate + ADP + phosphate + 2 H(+) [RHEA:26426]
  UTP + NH4(+) + ATP = CTP + ADP + phosphate + 2 H(+) [RHEA:16597]
  L-glutamine + H2O = L-glutamate + NH4(+) [RHEA:15889]

Pathway: CTP biosynthesis via de novo pathway (pyrimidine metabolism) in Gluconacetobacter takamatsuzukensis.
